Protein lipoylation via endogenous pathway in Symbiodinium necroappetens

Class: Protein modification. Proteins placed by automatic annotation (unreviewed entries).

Member: glutamate-5-semialdehyde dehydrogenase (EC 1.2.1.41). Genes: mrdA (SNEC2469_LOCUS161, A0A812IL83)
  L-glutamate 5-semialdehyde + phosphate + NADP(+) = L-glutamyl 5-phosphate + NADPH + H(+) [RHEA:19541]
